# Vibrio cholerae infection - Shewanella piezotolerans
KEGG pathway swp05110
Organism: Shewanella piezotolerans (Prokaryotes > Bacteria > other Gammaproteobacteria > Shewanella)
Genes are placed on KEGG's reference pathway by orthology. The organism may not use every step.
Class: Human Diseases > Infectious disease: bacterial

Cholera toxin (CTX) is one of the main virulence factors of Vibrio cholerae. Once secreted, CTX B-chain (CTXB) binds to ganglioside GM1 on the surface of the host's cells. After binding takes place, the entire CTX complex is carried from plasma membrane (PM) to endoplasmic reticulum (ER). In the ER, the A-chain (CTXA) is recognized by protein disulfide isomerase (PDI), unfolded, and delivered to the membrane where the membrane-associated ER-oxidase, Ero1, oxidizes PDI to release the CTXA into the protein-conducting channel, Sec61. CTXA is then retro-translocated to the cytosol and induces water and electrolyte secretion by increasing cAMP levels via adenylate cyclase (AC) to exert toxicity. Other than CTX, Vibrio cholerae generates several toxins that are perilous to eukaryotic cells. Zonula occludens toxin (ZOT) causes tight junction disruption through protein kinase C-dependent actin polymerization. RTX toxin (RtxA) causes actin depolymerization by covalently cross-linking actin monomers into dimers, trimers, and higher multimers. Vibrio cholerae cytolysin (VCC) is an important pore-forming toxin. The assembly of VCC anion channels in cells cause vacuolization and lysis.

[Genes]
swp_2568: Zonular occludens toxin [K10954]
